Cellulose biosynthesis

Organism: Manihot esculenta
Source: Plant Reactome R-MES-1119314; GO: cellulose biosynthetic process (GO:0030244)

Inferred computationally, by protein orthology, from the curated rice pathway; names of forms and residue numbers follow that pathway's proteins.

Part of: Carbohydrate metabolism

Steps:

Step 1: Cellulose synthase (UDP-forming)
Inputs: UDP-Glc [cytosol] + (1,4-beta-D-glucan) [plant-type cell wall]
Outputs: UDP [cytosol] + (1,4-beta-D-glucan) [plant-type cell wall]
Catalyst: cellulose synthase [plasma membrane], cellulose synthase (UDP-forming) activity (EC 2.4.1.12)
Where:
  UDP-Glc = UDP-alpha-D-glucose(2-)
  cellulose synthase = any of Homologues of CESA1 - cellulose synthase A1 (LOC_OS05G08370.1), LOC110602563, LOC110602541, LOC110602952, Homologues of CESA9 - cellulose synthase A9 (LOC_OS09G25490.1), LOC110615734, Homologues of CESA8 - cellulose synthase A8 (LOC_OS07G10770.1), Homologues of CESA7 - cellulose synthase A7 (LOC_OS10G32980.1)
  Homologues of CESA1 - cellulose synthase A1 (LOC_OS05G08370.1) = any of LOC110603887, LOC110611933
  Homologues of CESA9 - cellulose synthase A9 (LOC_OS09G25490.1) = any of LOC110616730, LOC110617811, LOC110600076
  Homologues of CESA8 - cellulose synthase A8 (LOC_OS07G10770.1) = any of LOC110622902, LOC110624380
  Homologues of CESA7 - cellulose synthase A7 (LOC_OS10G32980.1) = any of LOC110627412, LOC110630155

Genes (13): LOC110600076, LOC110602541, LOC110602563, LOC110602952, LOC110603887, LOC110611933, LOC110615734, LOC110616730, LOC110617811, LOC110622902, LOC110624380, LOC110627412, LOC110630155